5-phospho-alpha-D-ribose 1-diphosphate biosynthesis in Deefgea piscis

Class: Metabolic intermediate biosynthesis. Proteins placed by automatic annotation (unreviewed entries).

Sub-pathway: 5-phospho-alpha-D-ribose 1-diphosphate from D-ribose 5-phosphate (route I)
Step 1 of 1: ribose-phosphate diphosphokinase (EC 2.7.6.1). Genes: prs (HQN60_06675, A0A6M8SQL1)
  D-ribose 5-phosphate + ATP = 5-phospho-alpha-D-ribose 1-diphosphate + AMP + H(+) [RHEA:15609]
